Protoheme biosynthesis in Cohnella luojiensis

Class: Porphyrin-containing compound metabolism. Proteins placed by automatic annotation (unreviewed entries).

Member: coproporphyrinogen III oxidase (coproporphyrin-forming) (EC 1.3.3.15). Genes: hemG (E2980_00345, A0A4Y8M8F0)
  coproporphyrinogen III + 3 O2 = coproporphyrin III + 3 H2O2 [RHEA:43436]
Member: coproporphyrin ferrochelatase (EC 4.99.1.9). Genes: hemH (E2980_00340, A0A4Y8M6G9)
  Fe-coproporphyrin III + 2 H(+) = coproporphyrin III + Fe(2+) [RHEA:49572]
